# Streptomycin biosynthesis - Solibaculum mannosilyticum
KEGG pathway sman00521
Organism: Solibaculum mannosilyticum (Prokaryotes > Bacteria > Clostridia > Solibaculum)
Projected from a reference pathway through KEGG orthologs, so not all of it need apply to this organism.
Only part of this genome's gene assignments is listed here.
Class: Metabolism > Biosynthesis of other secondary metabolites

Reactions
D-Glucose => D-Glucose 6-phosphate. ATP + D-Glucose <=> ADP + D-Glucose 6-phosphate (R00299, EC 2.7.1.2). Catalysed by glucokinase: C12CBH8_06280, C12CBH8_17880.
